Carnitine metabolism in Aliiruegeria haliotis

Class: Amine and polyamine metabolism. Proteins placed by automatic annotation (unreviewed entries).

Member: carnitine 3-dehydrogenase (EC 1.1.1.108). Genes: CLV78_104346 (A0A2T0RRY6)
  carnitine + NAD(+) = 3-dehydrocarnitine + NADH + H(+) [RHEA:19265]
